# Glutathione metabolism - Candidatus Nanopelagicus hibericus
KEGG pathway nhi00480
Organism: Candidatus Nanopelagicus hibericus (Prokaryotes > Bacteria > Actinomycetota > Nanopelagicus)
The steps and any description are KEGG's general ones. This genome's genes are matched to them by orthology.
Only part of this genome's gene assignments is listed here.
Class: Metabolism > Metabolism of other amino acids

## Reactions
Cys-Gly => Glycine + L-Cysteine. Cys-Gly + H2O <=> L-Cysteine + Glycine (R00899, EC 3.4.11.1, 3.4.11.2). Catalysed by leucyl aminopeptidase: B1s21160_01060; aminopeptidase N: B1s21160_04595.
R-S-Cysteinylglycine => S-Substituted L-cysteine + Glycine. R-S-Cysteinylglycine + H2O <=> S-Substituted L-cysteine + Glycine (R04951, EC 3.4.11.1, 3.4.11.2). Catalysed by leucyl aminopeptidase: B1s21160_01060; aminopeptidase N: B1s21160_04595.
NADP+ => NADPH. Isocitrate + NADP+ <=> 2-Oxoglutarate + CO2 + NADPH + H+ (R00267, EC 1.1.1.42). Catalysed by isocitrate dehydrogenase: B1s21160_00920.
